Organism: Panicum hallii
Source: MapMan bin assignment (PLAZA 5.0)

Genes assigned to this bin (1):
- Pahal.9G579400

MapMan bin: Secondary metabolism > terpenoids > carotenoid biosynthesis > carotenes > phytoene desaturase (PDS)
Identifier: 9.1.6.1.2
Parent bin: Secondary metabolism > terpenoids > carotenoid biosynthesis > carotenes
